Lactucaxanthin biosynthesis

Organism: Aegilops umbellulata
Source: Plant Reactome R-AUM-1119492; GO: xanthophyll biosynthetic process (GO:0016123)

Inferred computationally, by protein orthology, from the curated rice pathway; names of forms and residue numbers follow that pathway's proteins.

Part of: Secondary metabolism

Steps in order:

Reaction 1: epsilon-ring hydroxylase
Equation: epsilon-carotene + O2 + hydrogen donor -> epsilon,epsilon-carotene-3-diol + H2O + hydrogen acceptor
Compartment: cytosol
Enzyme or catalyst: AeUmb.TA1851.r1.1UG0020340
Leads to: step 2

Reaction 2: epsilon-ring hydroxylase
Equation: epsilon,epsilon-carotene-3-diol + O2 + hydrogen donor -> lactucaxanthin + H2O + hydrogen acceptor
Compartment: cytosol
Enzyme or catalyst: AeUmb.TA1851.r1.1UG0020340

Genes (1): AeUmb.TA1851.r1.1UG0020340